Pathway: Tryptophan metabolism - Thermoanaerobacter brockii
KEGG pathway tbo00380
Organism: Thermoanaerobacter brockii (Prokaryotes > Bacteria > Clostridia > Thermoanaerobacter)
Derived from the reference map by orthology, which does not show that the pathway is active here.
Class: Metabolism > Amino acid metabolism

Reactions:
  L-Formylkynurenine => L-Kynurenine. L-Formylkynurenine + H2O <=> Formate + L-Kynurenine (R01959, EC 3.5.1.9). Catalysed by arylformamidase: Thebr_1003.
  (Indol-3-yl)acetamide => Indole-3-acetate. (Indol-3-yl)acetamide + H2O <=> Indole-3-acetate + Ammonia (R03096, EC 3.5.1.4). Catalysed by amidase: Thebr_0636.
  Formylanthranilate => Anthranilate. Formylanthranilate + H2O <=> Formate + Anthranilate (R00988, EC 3.5.1.9). Catalysed by arylformamidase: Thebr_1003.
  2-Oxoadipate => Glutaryl-CoA. 2-Oxoadipate + CoA + NAD+ <=> Glutaryl-CoA + CO2 + NADH + H+ (R01933, EC 1.2.1.-). Catalysed by dihydrolipoyl dehydrogenase: Thebr_0807, Thebr_2034.
  5-Hydroxy-N-formylkynurenine => 5-Hydroxykynurenine. 5-Hydroxy-N-formylkynurenine + H2O <=> 5-Hydroxykynurenine + Formate (R04911, EC 3.5.1.9). Catalysed by arylformamidase: Thebr_1003.
